MapMan bin: Coenzyme metabolism
Species: Arabidopsis thaliana
Database: MapMan bin assignment (PLAZA 5.0)
Identifier: 7
Child terms with annotated genes: Coenzyme metabolism > molybdenum cofactor biosynthesis (7); Coenzyme metabolism > FMN/FAD biosynthesis (13); Coenzyme metabolism > iron-sulfur cluster assembly machinery (47); Coenzyme metabolism > tetrapyrrol biosynthesis (27); Coenzyme metabolism > chlorophyll metabolism (33); Coenzyme metabolism > phylloquinone biosynthesis (10); Coenzyme metabolism > lipoic acid biosynthesis (4); Coenzyme metabolism > thiamine pyrophosphate biosynthesis (7); Coenzyme metabolism > S-adenosyl methionine (SAM) cycle (6); Coenzyme metabolism > coenzyme A biosynthesis (11); Coenzyme metabolism > tetrahydrofolate metabolism (30); Coenzyme metabolism > biotin biosynthesis (5); Coenzyme metabolism > pyridoxalphosphate biosynthesis (5); Coenzyme metabolism > prenylquinone biosynthesis (16); Coenzyme metabolism > NAD/NADP biosynthesis (14)

Coenzyme metabolism > molybdenum cofactor biosynthesis (7):
ABA3 AT2G43760 B73 CNX2 CNX3 CNX5 CNX7

Coenzyme metabolism > FMN/FAD biosynthesis (13):
AT2G20690 AT4G11570 AT4G30310 AT5G08340 AT5G23330 COS1 FHY1 FMN/FHY GCH NUDX23 PHS1 PyrD RIBA3

Coenzyme metabolism > iron-sulfur cluster assembly machinery (47):
- ABCB23 (ABC transporter of the mitochondrion 1)
- ABCB24 (ABC transporter of the mitochondrion 2)
- ABCB25 (ABC transporter of the mitochondrion 3)
- ABCI7 (non-intrinsic ABC protein 6)
- ABCI8 (ATP binding cassette protein 1)
- AE7 (MIP18 family protein (DUF59))
- AT1G60990 (Glycine cleavage T-protein family)
- AT2G16710 (Iron-sulfur cluster biosynthesis family protein)
- AT2G36260 (Iron-sulfur cluster biosynthesis family protein)
- AT3G02280 (Flavodoxin family protein)
- AT3G09380 (MIP18 family protein)
- AT3G50845 (MIP18 family protein (DUF59))
- AT4G12130 (Glycine cleavage T-protein family)
- AT4G32360 (Pyridine nucleotide-disulfide oxidoreductase family protein)
- AT4G32990 (Transducin/WD40 repeat-like superfamily protein)
- AT5G06410 (DNAJ heat shock N-terminal domain-containing protein)
- AT5G09830 (BolA-like family protein)
- AT5G18400 (Cytokine-induced anti-apoptosis inhibitor 1, Fe-S biogenesi)
- AT5G61220 (LYR family of Fe/S cluster biogenesis protein)
- CPISCA (chloroplast-localized ISCA-like protein)
- CPNIFS (chloroplastic NIFS-like cysteine desulfurase)
- CPSUFE (chloroplast sulfur E)
- emb1345 (Transducin/WD40 repeat-like superfamily protein)
- Erv1 (Erv1/Alr family protein)
- FH (frataxin-like protein)
- HCF101 (ATP binding protein)
- INDH (INDH1(iron-sulfur protein required for NADH dehydrogenase))
- ISU1 (SufE/NifU family protein)
- ISU2 (ISCU-like 2)
- ISU3 (ISCU-like 3)
- MET18 (ARM repeat superfamily protein)
- MFDX1 (mitochondrial ferredoxin 1)
- MFDX2 (MITOCHONDRIAL FERREDOXIN 2)
- mtHsc70-1 (mitochondrial heat shock protein 70-1)
- MTHSC70-2 (mitochondrial HSO70 2)
- NAP7 (non-intrinsic ABC protein 7)
- NAR1 (ferredoxin hydrogenase)
- NBP35 (nucleotide binding protein 35)
- NEET (2 iron, 2 sulfur cluster binding protein)
- NFS1 (nitrogen fixation S (NIFS)-like 1)
- NFU1 (NFU domain protein 1)
- NFU2 (NIFU-like protein 2)
- NFU3 (NFU domain protein 3)
- NFU4 (NFU domain protein 4)
- NFU5 (NFU domain protein 5)
- QS (quinolinate synthase)
- SUFE2 (sulfur E2)

Coenzyme metabolism > tetrapyrrol biosynthesis (27):
UPM1 HO2 hemb2 FC1 HEMD HEMC PGR7 HEMA1 HO3 HO4 SIRB HEMA2 AT5G63290 HY2 TED4 FLU PPOX hemf2 GSA1 ERS HEME2 HEME1 HEMB1 FC2 HEMA3
GSA2 LIN2

Coenzyme metabolism > chlorophyll metabolism (33):
ACD1, ACD2, ALB1, AT1G44000, AT1G74470, AT2G35260, AT3G51140, AT4G11910, AT4G11911, AT4G17840, AT5G38520, CDF1, CH1, CHLI1, CHLI2, CHLM, CLH1, CLH2, CRD1, CYP89A9, EMB3143, G4, GUN4, GUN5, HCAR,
NOL, NYC1, NYE1, PCB2, POR C, PORA, PORB, PPH

Coenzyme metabolism > phylloquinone biosynthesis (10):
ECHID, ICS2, MENG, AT1G78620, DHNAT2, PHYLLO, AAE14, ABC4, EDS16, DHNAT1

Coenzyme metabolism > lipoic acid biosynthesis (4):
- LIP1
- AT1G47578 (Biotin/lipoate A/B protein ligase family)
- LIP2 (lipoyltransferase 2)
- AT4G31050 (Biotin/lipoate A/B protein ligase family)

Coenzyme metabolism > thiamine pyrophosphate biosynthesis (7):
AT3G24030, AT5G32470, TH1, THI1, THIC, TPK1, TPK2

Coenzyme metabolism > S-adenosyl methionine (SAM) cycle (6):
- HOG1 (S-adenosyl-L-homocysteine hydrolase)
- MAT3 (methionine adenosyltransferase 3)
- MTO3 (S-adenosylmethionine synthetase family protein)
- SAHH2 (S-adenosyl-l-homocysteine (SAH) hydrolase 2)
- SAM-2 (S-adenosylmethionine synthetase 2)
- SAM1 (S-adenosylmethionine synthetase 1)

Coenzyme metabolism > coenzyme A biosynthesis (11):
AT5G02080, ATCOAE, ATHAL3B, COAB, COAD, HAL3A, KPHMT1, PANB2, PANC, PANK1, PANK2

Coenzyme metabolism > tetrahydrofolate metabolism (30):
5-FCL ADCL AT1G69190 AT2G21550 AT2G38660 AT3G07270 AT3G12290 AT4G00600 AT4G17360 AT4G30000 AT5G47435 COG0212 DFB DFC DFD emb1997 EMB3127 FOLB1 FOLB2 FOLB3 GGH1 GGH2 GGH3 GLA1 MTHFR1
MTHFR2 NUDX1 THFS THY-1 THY-2

Coenzyme metabolism > biotin biosynthesis (5):
- BIO1 (adenosylmethionine-8-amino-7-oxononanoate transaminase)
- BIO2 (Radical SAM superfamily protein)
- BIOF (biotin F)
- HCS1 (holocarboxylase synthase 1)
- HCS2 (holocarboxylase synthetase 2)

Coenzyme metabolism > pyridoxalphosphate biosynthesis (5):
PDX1.1, SOS4, PDX2, RSR4, PDX1.2

Coenzyme metabolism > prenylquinone biosynthesis (16):
- 4CL1 (4-coumarate:CoA ligase 1)
- 4CL2 (4-coumarate:CoA ligase 2)
- 4CL3 (4-coumarate:CoA ligase 3)
- 4CL5 (4-coumarate:CoA ligase 5)
- ABC1 (ABC transporter 1)
- APG1 (S-adenosyl-L-methionine-dependent methyltransferases superfamily protein)
- AT1G19140 (ubiquinone biosynthesis COQ9-like protein)
- AT2G03690 (coenzyme Q biosynthesis Coq4 family protein / ubiquinone biosynthesis Coq4 family protein)
- AT3G24200 (FAD/NAD(P)-binding oxidoreductase family protein)
- AT5G57300 (S-adenosyl-L-methionine-dependent methyltransferases superfamily protein)
- COQ3 (coenzyme Q 3)
- GPS1 (geranyl diphosphate synthase 1)
- HST
- PPT1 (polyprenyltransferase 1)
- SPS1 (solanesyl diphosphate synthase 1)
- SPS2 (solanesyl diphosphate synthase 2)

Coenzyme metabolism > NAD/NADP biosynthesis (14):
NADK1 NIC2 QPT AT3G53140 QS NADK2 NMNAT NIC3 NAPRT2 NADK3 NIC1 AT1G55090 AO NAPRT1
